A KEGG organism pathway
Organism: Mirounga leonina (Southern elephant seal) (Eukaryotes > Animals > Mammals > Carnivora)
The steps and any description are KEGG's general ones. This genome's genes are matched to them by orthology.

[Reactions]
Phosphatidylcholine <=> Arachidonate. Phosphatidylcholine + H2O <=> 1-Acyl-sn-glycero-3-phosphocholine + Arachidonate (R01317, EC 3.1.1.4). Catalysed by secretory phospholipase A2: PLA2G1B (118018542), PLA2G3 (118018703), PLA2G2C (118019636), PLA2G2F (118020315), 118020316, 118020317, 118020318, PLA2G12B (118021504), 118021946, PLA2G12A (118027088); phospholipase B1, membrane-associated: PLB1 (118007510); cytosolic phospholipase A2: PLA2G4E (118003270), PLA2G4F (118003295), 118003418, PLA2G4D (118003546), PLA2G4A (118014408); calcium-independent phospholipase A2: PLA2G6 (117998687); HRAS-like suppressor 3: 118015969.
Arachidonate => Prostaglandin G2. Arachidonate + 2 Oxygen <=> Prostaglandin G2 (R01590, EC 1.14.99.1). Catalysed by prostaglandin-endoperoxide synthase 1: PTGS1 (118017727); prostaglandin-endoperoxide synthase 2: PTGS2 (118013715).
Prostaglandin G2 => Prostaglandin H2. Prostaglandin H2 + Acceptor + H2O <=> Prostaglandin G2 + Reduced acceptor (R00073, EC 1.14.99.1). Catalysed by prostaglandin-endoperoxide synthase 1: PTGS1; prostaglandin-endoperoxide synthase 2: PTGS2.
Prostaglandin F2alpha => 15-Keto-prostaglandin F2alpha. Prostaglandin F2alpha + NAD+ <=> 15-Keto-prostaglandin F2alpha + NADH + H+ (R02683, EC 1.1.1.141). Catalysed by 15-hydroxyprostaglandin dehydrogenase (NAD): HPGD (118022147).
Prostaglandin H2 <=> Prostaglandin E2 (R02265, EC 5.3.99.3). Catalysed by microsomal prostaglandin-E synthase 2: PTGES2 (118017637); microsomal prostaglandin-E synthase 1: PTGES (118017594); cytosolic prostaglandin-E synthase: PTGES3 (118008697).
Prostaglandin E2 => (5Z,13E)-11alpha-Hydroxy-9,15-dioxoprost-5,13-dienoate. Prostaglandin E2 + NAD+ <=> (5Z,13E)-11alpha-Hydroxy-9,15-dioxoprost-5,13-dienoate + NADH + H+ (R02580, EC 1.1.1.141). Catalysed by 15-hydroxyprostaglandin dehydrogenase (NAD): HPGD.
(5Z,13E)-11alpha-Hydroxy-9,15-dioxoprost-5,13-dienoate => (5Z)-11alpha-Hydroxy-9,15-dioxoprostanoate. (5Z)-11alpha-Hydroxy-9,15-dioxoprostanoate + NAD+ <=> (5Z,13E)-11alpha-Hydroxy-9,15-dioxoprost-5,13-dienoate + NADH + H+ (R04556, EC 1.3.1.48). Catalysed by prostaglandin reductase 3: PTGR3 (118004787); prostaglandin reductase 1: 118009789, PTGR1 (118018132); prostaglandin reductase 2: PTGR2 (118002431).
(5Z,13E)-11alpha-Hydroxy-9,15-dioxoprost-5,13-dienoate => (5Z)-11alpha-Hydroxy-9,15-dioxoprostanoate. (5Z)-11alpha-Hydroxy-9,15-dioxoprostanoate + NADP+ <=> (5Z,13E)-11alpha-Hydroxy-9,15-dioxoprost-5,13-dienoate + NADPH + H+ (R04557, EC 1.3.1.48). Catalysed by prostaglandin reductase 3: PTGR3; prostaglandin reductase 1: 118009789, PTGR1; prostaglandin reductase 2: PTGR2.
Prostaglandin E2 => Prostaglandin F2alpha. Prostaglandin F2alpha + NADP+ <=> Prostaglandin E2 + NADPH + H+ (R02581, EC 1.1.1.184, 1.1.1.189). Catalysed by carbonyl reductase 1: 118018856; carbonyl reductase 2: 118024153; carbonyl reductase 3: 118018858.
Prostaglandin H2 <=> Prostaglandin D2 (R02266, EC 5.3.99.2). Catalysed by prostaglandin-H2 D-isomerase: PTGDS (118018176); prostaglandin-H2 D-isomerase / glutathione transferase: HPGDS (118010320).
Prostaglandin D2 => 11-epi-Prostaglandin F2alpha. 11-epi-Prostaglandin F2alpha + NADP+ <=> Prostaglandin D2 + H+ + NADPH (R02799, EC 1.1.1.188). Catalysed by aldo-keto reductase family 1 member C3: 118021623, 118021905.
Prostaglandin H2 <=> Prostaglandin I2 (R02267, EC 5.3.99.4). Catalysed by prostacyclin synthase: PTGIS (118023956).
Prostaglandin H2 <=> Thromboxane A2 (R02268, EC 5.3.99.5). Catalysed by thromboxane-A synthase: TBXAS1 (118021152).
Prostaglandin H2 => Prostaglandin F2alpha. Thioredoxin + Prostaglandin H2 <=> Thioredoxin disulfide + Prostaglandin F2alpha (R09506, EC 1.11.1.20). Catalysed by prostamide/prostaglandin F2alpha synthase: PRXL2B (118020359).
Arachidonate => 15(S)-HPETE. Arachidonate + Oxygen <=> 15(S)-HPETE (R01593, EC 1.13.11.33). Catalysed by arachidonate 15-lipoxygenase: 117999977; arachidonate 15-lipoxygenase (second type) / 8-lipoxygenase (S-type): ALOX15B (117999900).
15(S)-HPETE => (15S)-15-Hydroxy-5,8,11-cis-13-trans-eicosatetraenoate. 2 Glutathione + 15(S)-HPETE <=> Glutathione disulfide + (15S)-15-Hydroxy-5,8,11-cis-13-trans-eicosatetraenoate + H2O (R07035, EC 1.11.1.12). Catalysed by phospholipid-hydroperoxide glutathione peroxidase: GPX4 (118005304).
15(S)-HPETE <=> 15H-11,12-EETA (R07042, EC 1.14.14.1). Catalysed by cytochrome P450 family 2 subfamily C: 118024006, 118024011; cytochrome P450 family 2 subfamily J: 118020215.
15H-11,12-EETA => 11,12,15-THETA. 15H-11,12-EETA + H2O <=> 11,12,15-THETA (R07044, EC 1.14.14.1). Catalysed by cytochrome P450 family 2 subfamily J: 118020215.
15(S)-HPETE <=> 11H-14,15-EETA (R07043, EC 1.14.14.1). Catalysed by cytochrome P450 family 2 subfamily C: 118024006, 118024011; cytochrome P450 family 2 subfamily J: 118020215.
11H-14,15-EETA => 11,14,15-THETA. 11H-14,15-EETA + H2O <=> 11,14,15-THETA (R07045, EC 1.14.14.1). Catalysed by cytochrome P450 family 2 subfamily J: 118020215.
Arachidonate => 5(S)-HPETE. Arachidonate + Oxygen <=> 5(S)-HPETE (R01595, EC 1.13.11.34). Catalysed by arachidonate 5-lipoxygenase: ALOX5 (118023026).
5(S)-HPETE => Leukotriene A4. 5(S)-HPETE <=> Leukotriene A4 + H2O (R03058, EC 1.13.11.34). Catalysed by arachidonate 5-lipoxygenase: ALOX5.
Leukotriene A4 => Leukotriene B4. Leukotriene A4 + H2O <=> Leukotriene B4 (R03057, EC 3.3.2.6). Catalysed by leukotriene-A4 hydrolase: LTA4H (117998863).
Leukotriene B4 => 12-Keto-leukotriene B4. Leukotriene B4 + NAD+ <=> 12-Keto-leukotriene B4 + H+ + NADH (R03863, EC 1.3.1.48). Catalysed by prostaglandin reductase 3: PTGR3; prostaglandin reductase 1: 118009789, PTGR1; prostaglandin reductase 2: PTGR2.
Leukotriene B4 => 12-Keto-leukotriene B4. Leukotriene B4 + NADP+ <=> 12-Keto-leukotriene B4 + H+ + NADPH (R03864, EC 1.3.1.48). Catalysed by prostaglandin reductase 3: PTGR3; prostaglandin reductase 1: 118009789, PTGR1; prostaglandin reductase 2: PTGR2.
Leukotriene B4 => 20-OH-Leukotriene B4. Leukotriene B4 + [Reduced NADPH---hemoprotein reductase] + Oxygen <=> 20-OH-Leukotriene B4 + [Oxidized NADPH---hemoprotein reductase] + H2O (R03866, EC 1.14.14.94). Catalysed by phylloquinone omega-hydroxylase / docosahexaenoic acid omega-hydroxylase / leukotriene-B4 20-monooxygenase: 118005050.
Leukotriene A4 => Leukotriene C4. Leukotriene A4 + Glutathione <=> Leukotriene C4 (R03059, EC 4.4.1.20). Catalysed by leukotriene-C4 synthase: LTC4S (118026475).
Leukotriene C4 => Leukotriene D4. Leukotriene C4 + H2O <=> Leukotriene D4 + L-Glutamate (R09875, EC 3.4.19.14). Catalysed by gamma-glutamyltranspeptidase / glutathione hydrolase / leukotriene-C4 hydrolase: GGT5 (117999848), GGT1 (117999849).
5(S)-HPETE => 5(S)-HETE. 2 Glutathione + 5(S)-HPETE <=> Glutathione disulfide + 5(S)-HETE + H2O (R07034, EC 1.11.1.12). Catalysed by phospholipid-hydroperoxide glutathione peroxidase: GPX4.
Arachidonate => 12(S)-HPETE. Arachidonate + Oxygen <=> 12(S)-HPETE (R01596, EC 1.13.11.31). Catalysed by arachidonate 12-lipoxygenase: 117999898, ALOX12 (117999978).
12(S)-HPETE <=> Hepoxilin A3 (R07039, EC 5.4.4.7). Catalysed by hydroperoxy icosatetraenoate dehydratase/isomerase: ALOXE3 (118000045).
12(S)-HPETE <=> Hepoxilin B3 (R07040, EC 5.4.4.7). Catalysed by hydroperoxy icosatetraenoate dehydratase/isomerase: ALOXE3.
12(S)-HPETE => 12(S)-HETE. 2 Glutathione + 12(S)-HPETE <=> Glutathione disulfide + 12(S)-HETE + H2O (R13043, EC 1.11.1.12). Catalysed by phospholipid-hydroperoxide glutathione peroxidase: GPX4.
12(S)-HPETE => 12-OxoETE. 12(S)-HPETE <=> 12-OxoETE + H2O (R13045, EC 4.2.1.152). Catalysed by hydroperoxy icosatetraenoate dehydratase/isomerase: ALOXE3.
Arachidonate => 12(R)-HPETE. Arachidonate + Oxygen <=> 12(R)-HPETE (R07038, EC 1.13.11.-). Catalysed by arachidonate 12-lipoxygenase (R-type): ALOX12B (118000185).
12(R)-HPETE => 12-OxoETE. 12(R)-HPETE <=> 12-OxoETE + H2O (R13044, EC 4.2.1.152). Catalysed by hydroperoxy icosatetraenoate dehydratase/isomerase: ALOXE3.
Arachidonate => 20-HETE. Arachidonate + [Reduced NADPH---hemoprotein reductase] + Oxygen <=> 20-HETE + [Oxidized NADPH---hemoprotein reductase] + H2O (R07041, EC 1.14.14.80). Catalysed by long-chain fatty acid omega-monooxygenase: 118027077; phylloquinone omega-hydroxylase / docosahexaenoic acid omega-hydroxylase / leukotriene-B4 20-monooxygenase: 118005050.
Arachidonate => 19(S)-HETE. Arachidonate + [Reduced NADPH---hemoprotein reductase] + Oxygen <=> 19(S)-HETE + [Oxidized NADPH---hemoprotein reductase] + H2O (R07046, EC 1.14.14.1, 1.14.14.80, 1.14.14.-). Catalysed by cytochrome P450 family 2 subfamily E1: 117998120; cytochrome P450 family 2 subfamily J: 118020215; long-chain fatty acid omega-monooxygenase: 118027077.
Arachidonate => 14,15-EET. Arachidonate + Oxygen + NADPH + H+ <=> 14,15-EET + NADP+ + H2O (R07048, EC 1.14.14.1). Catalysed by cytochrome P450 family 2 subfamily B: 118022638; cytochrome P450 family 2 subfamily C: 118024006, 118024011; cytochrome P450 family 2 subfamily J: 118020215.
14,15-EET => 14,15-DHET. 14,15-EET + H2O <=> 14,15-DHET (R07108, EC 3.3.2.10). Catalysed by soluble epoxide hydrolase / lipid-phosphate phosphatase: EPHX2 (118022112).
Arachidonate => 11,12-EET. Arachidonate + Oxygen + NADPH + H+ <=> 11,12-EET + NADP+ + H2O (R07050, EC 1.14.14.1). Catalysed by cytochrome P450 family 2 subfamily B: 118022638; cytochrome P450 family 2 subfamily C: 118024006, 118024011; cytochrome P450 family 2 subfamily J: 118020215.
11,12-EET => 11,12-DHET. 11,12-EET + H2O <=> 11,12-DHET (R07109, EC 3.3.2.10). Catalysed by soluble epoxide hydrolase / lipid-phosphate phosphatase: EPHX2.
Arachidonate => 8,9-EET. Arachidonate + Oxygen + NADPH + H+ <=> 8,9-EET + NADP+ + H2O (R07051, EC 1.14.14.1). Catalysed by cytochrome P450 family 2 subfamily B: 118022638; cytochrome P450 family 2 subfamily C: 118024006, 118024011; cytochrome P450 family 2 subfamily J: 118020215.
8,9-EET => 8,9-DHET. 8,9-EET + H2O <=> 8,9-DHET (R07110, EC 3.3.2.10). Catalysed by soluble epoxide hydrolase / lipid-phosphate phosphatase: EPHX2.
Arachidonate => 5,6-EET. Arachidonate + Oxygen + NADPH + H+ <=> 5,6-EET + NADP+ + H2O (R07052, EC 1.14.14.1). Catalysed by cytochrome P450 family 2 subfamily B: 118022638; cytochrome P450 family 2 subfamily C: 118024006, 118024011; cytochrome P450 family 2 subfamily J: 118020215.
5,6-EET => 5,6-DHET. 5,6-EET + H2O <=> 5,6-DHET (R07111, EC 3.3.2.10). Catalysed by soluble epoxide hydrolase / lipid-phosphate phosphatase: EPHX2.
Arachidonate => 8(S)-HPETE. Arachidonate + Oxygen <=> 8(S)-HPETE (R07053, EC 1.13.11.-). Catalysed by arachidonate 15-lipoxygenase (second type) / 8-lipoxygenase (S-type): ALOX15B.
Arachidonate => 16(R)-HETE. Arachidonate + Oxygen + NADPH + H+ <=> 16(R)-HETE + NADP+ + H2O (R07054, EC 1.14.14.1). Catalysed by cytochrome P450 family 2 subfamily C: 118024006, 118024011.

The pathway described above: Arachidonic acid metabolism - Mirounga leonina (Southern elephant seal)
KEGG pathway mlx00590
Class: Metabolism > Lipid metabolism
